Nucleotide metabolism > purines > ribonucleotide (RN) anabolism > aminoimidazole RN synthase
Physcomitrium patens, MapMan bin assignment (PLAZA 5.0)

Identifier: 6.1.1.5
Parent bin: Nucleotide metabolism > purines > ribonucleotide (RN) anabolism

Genes assigned to this bin (2):
- LOC112282423 (phosphoribosylformylglycinamidine cyclo-ligase, chloroplastic/mitochondrial)
- LOC112284050 (phosphoribosylformylglycinamidine cyclo-ligase, chloroplastic/mitochondrial)
